Organism: Utricularia gibba
Source: MapMan bin assignment (PLAZA 5.0)

Genes assigned to this bin (1):
- unitig_748.g8004

MapMan bin: RNA biosynthesis > RNA polymerase II-dependent transcription > transcription co-activation > MEDIATOR complex > tail module > component MED16
Identifier: 15.3.4.4.3.6
Parent bin: RNA biosynthesis > RNA polymerase II-dependent transcription > transcription co-activation > MEDIATOR complex > tail module
